Riboflavin biosynthesis in Microbacterium schleiferi

Class: Cofactor biosynthesis. Proteins placed by automatic annotation (unreviewed entries).

Sub-pathway: 5-amino-6-(D-ribitylamino)uracil from GTP
Step 2 of 4: diaminohydroxyphosphoribosylaminopyrimidine deaminase (EC 3.5.4.26); 5-amino-6-(5-phosphoribosylamino)uracil reductase (EC 1.1.1.193). Genes: ribD (IT882_03405, A0A7S8RH84)
  2,5-diamino-6-hydroxy-4-(5-phosphoribosylamino)-pyrimidine + H2O + H(+) = 5-amino-6-(5-phospho-D-ribosylamino)uracil + NH4(+) [RHEA:21868]
  5-amino-6-(5-phospho-D-ribitylamino)uracil + NADP(+) = 5-amino-6-(5-phospho-D-ribosylamino)uracil + NADPH + H(+) [RHEA:17845]

Sub-pathway: riboflavin from 2-hydroxy-3-oxobutyl phosphate and 5-amino-6-(D-ribitylamino)uracil
Step 1 of 2: 6,7-dimethyl-8-ribityllumazine synthase (EC 2.5.1.78). Genes: ribH (IT882_03390, A0A7S8MZ09)
  (2S)-2-hydroxy-3-oxobutyl phosphate + 5-amino-6-(D-ribitylamino)uracil = 6,7-dimethyl-8-(1-D-ribityl)lumazine + phosphate + 2 H2O + H(+) [RHEA:26152]
